5-phospho-alpha-D-ribose 1-diphosphate biosynthesis in Candidatus Methylomirabilis lanthanidiphila

Class: Metabolic intermediate biosynthesis. Proteins placed by automatic annotation (unreviewed entries).

Sub-pathway: 5-phospho-alpha-D-ribose 1-diphosphate from D-ribose 5-phosphate (route I)
Step 1 of 1: ribose-phosphate diphosphokinase (EC 2.7.6.1). Genes: prs (MELA_01573, A0A564ZJB3)
  D-ribose 5-phosphate + ATP = 5-phospho-alpha-D-ribose 1-diphosphate + AMP + H(+) [RHEA:15609]
